A KEGG organism pathway
Organism: Raphidiopsis curvata (Prokaryotes > Bacteria > Cyanobacteriota > Raphidiopsis)
Derived from the reference map by orthology, which does not show that the pathway is active here.

## Reaction sequence 1
(1) L-Glutamate => L-Glutamyl 5-phosphate. ATP + L-Glutamate <=> ADP + L-Glutamyl 5-phosphate (R00239, EC 2.7.2.11). Catalysed by glutamate 5-kinase: NIES932_01790.
(2) L-Glutamyl 5-phosphate => L-Glutamate 5-semialdehyde. L-Glutamate 5-semialdehyde + Orthophosphate + NADP+ <=> L-Glutamyl 5-phosphate + NADPH + H+ (R03313, EC 1.2.1.41). Catalysed by glutamate-5-semialdehyde dehydrogenase: NIES932_04330, NIES932_13530.
(3) L-Glutamate 5-semialdehyde <=> (S)-1-Pyrroline-5-carboxylate. L-Glutamate 5-semialdehyde <=> (S)-1-Pyrroline-5-carboxylate + H2O (R03314). Non-enzymatic.
(4) (S)-1-Pyrroline-5-carboxylate <=> L-Proline. L-Proline + NADP+ <=> (S)-1-Pyrroline-5-carboxylate + NADPH + H+ (R01251, EC 1.5.1.2). Catalysed by pyrroline-5-carboxylate reductase: NIES932_05230.

## Reaction sequence 2
(1) L-Proline => (S)-1-Pyrroline-5-carboxylate. L-Proline + Quinone <=> (S)-1-Pyrroline-5-carboxylate + Hydroquinone (R01253, EC 1.5.5.2). Catalysed by RHH-type transcriptional regulator, proline utilization regulon repressor / proline dehydrogenase / delta 1-pyrroline-5-carboxylate dehydrogenase: NIES932_01950.
(2) (S)-1-Pyrroline-5-carboxylate <=> L-Glutamate 5-semialdehyde. L-Glutamate 5-semialdehyde <=> (S)-1-Pyrroline-5-carboxylate + H2O (R03314). Non-enzymatic.
(3) L-Glutamate 5-semialdehyde => L-Glutamate. L-Glutamate 5-semialdehyde + NADP+ + H2O <=> L-Glutamate + NADPH + H+ (R13148, EC 1.2.1.88). Catalysed by RHH-type transcriptional regulator, proline utilization regulon repressor / proline dehydrogenase / delta 1-pyrroline-5-carboxylate dehydrogenase: NIES932_01950.

## Reaction sequence 3 (genes listed for only part of it)
(1) L-Arginine => Agmatine. L-Arginine <=> Agmatine + CO2 (R00566, EC 4.1.1.19). Catalysed by arginine decarboxylase: NIES932_00350, NIES932_20070.
(2) Agmatine => Putrescine. Agmatine + H2O <=> Putrescine + Urea (R01157, EC 3.5.3.11). Catalysed by agmatinase: NIES932_03420, NIES932_15810.
(3) New starting compound: S-Adenosyl-L-methionine => S-Adenosylmethioninamine. Reaction R00178. No gene is listed for this step.
(4) S-Adenosylmethioninamine + Putrescine => Spermidine. Reaction R01920. No gene is listed for this step.

## Further reactions
N4-Acetylaminobutanal => 4-Acetamidobutanoate. N4-Acetylaminobutanal + NAD+ + H2O <=> 4-Acetamidobutanoate + NADH + H+ (R05050, EC 1.2.1.3). Catalysed by aldehyde dehydrogenase (NAD+): NIES932_20350.
(S)-1-Pyrroline-5-carboxylate <=> L-Proline. L-Proline + NAD+ <=> (S)-1-Pyrroline-5-carboxylate + NADH + H+ (R01248, EC 1.5.1.2). Catalysed by pyrroline-5-carboxylate reductase: NIES932_05230.
L-Arginine => L-Ornithine. L-Arginine + 2 H2O <=> L-Ornithine + CO2 + 2 Ammonia (R13308, EC 3.5.3.27). Catalysed by arginine dihydrolase / ornithine cyclodeaminase: NIES932_23560.
4-Guanidinobutanamide => 4-Guanidinobutanoate. 4-Guanidinobutanamide + H2O <=> 4-Guanidinobutanoate + Ammonia (R03180, EC 3.5.1.4). Catalysed by amidase: NIES932_27080.
4-Aminobutyraldehyde => 4-Aminobutanoate. 4-Aminobutyraldehyde + NADP+ + H2O <=> 4-Aminobutanoate + NADPH + H+ (R01986, EC 1.2.1.3). Catalysed by aldehyde dehydrogenase (NAD+): NIES932_20350.
4-Aminobutyraldehyde => 4-Aminobutanoate. 4-Aminobutyraldehyde + NAD+ + H2O <=> 4-Aminobutanoate + NADH + H+ (R02549, EC 1.2.1.3). Catalysed by aldehyde dehydrogenase (NAD+): NIES932_20350.
Creatinine <=> Creatine. Creatinine + H2O <=> Creatine (R01884, EC 3.5.2.10). Catalysed by creatinine amidohydrolase: NIES932_11540.
N-Methylhydantoin <=> N-Carbamoylsarcosine. ATP + N-Methylhydantoin + 2 H2O <=> ADP + Orthophosphate + N-Carbamoylsarcosine (R03187, EC 3.5.2.14). Catalysed by N-methylhydantoinase B: NIES932_20040.
L-Glutamate 5-semialdehyde => L-Glutamate. L-Glutamate 5-semialdehyde + NAD+ + H2O <=> L-Glutamate + NADH + H+ (R00245, EC 1.2.1.88). Catalysed by RHH-type transcriptional regulator, proline utilization regulon repressor / proline dehydrogenase / delta 1-pyrroline-5-carboxylate dehydrogenase: NIES932_01950.
(S)-1-Pyrroline-5-carboxylate => L-Glutamate. (S)-1-Pyrroline-5-carboxylate + NAD+ + 2 H2O <=> L-Glutamate + NADH + H+ (R00707, EC 1.2.1.88). Catalysed by RHH-type transcriptional regulator, proline utilization regulon repressor / proline dehydrogenase / delta 1-pyrroline-5-carboxylate dehydrogenase: NIES932_01950.
L-1-Pyrroline-3-hydroxy-5-carboxylate => Hydroxyproline. Hydroxyproline + NAD+ <=> L-1-Pyrroline-3-hydroxy-5-carboxylate + NADH + H+ (R03291, EC 1.5.1.2). Catalysed by pyrroline-5-carboxylate reductase: NIES932_05230.
L-1-Pyrroline-3-hydroxy-5-carboxylate => Hydroxyproline. Hydroxyproline + NADP+ <=> L-1-Pyrroline-3-hydroxy-5-carboxylate + NADPH + H+ (R03293, EC 1.5.1.2). Catalysed by pyrroline-5-carboxylate reductase: NIES932_05230.
L-4-Hydroxyglutamate semialdehyde => L-erythro-4-Hydroxyglutamate. L-erythro-4-Hydroxyglutamate + NADH + H+ <=> L-4-Hydroxyglutamate semialdehyde + NAD+ + H2O (R05051, EC 1.2.1.88). Catalysed by RHH-type transcriptional regulator, proline utilization regulon repressor / proline dehydrogenase / delta 1-pyrroline-5-carboxylate dehydrogenase: NIES932_01950.
L-erythro-4-Hydroxyglutamate => (4R)-4-Hydroxy-2-oxoglutarate. L-erythro-4-Hydroxyglutamate + 2-Oxoglutarate <=> (4R)-4-Hydroxy-2-oxoglutarate + L-Glutamate (R05052, EC 2.6.1.1). Catalysed by aspartate aminotransferase: NIES932_08180.
L-1-Pyrroline-3-hydroxy-5-carboxylate => L-erythro-4-Hydroxyglutamate. L-1-Pyrroline-3-hydroxy-5-carboxylate + NAD+ + 2 H2O <=> L-erythro-4-Hydroxyglutamate + NADH + H+ (R04444, EC 1.2.1.88). Catalysed by RHH-type transcriptional regulator, proline utilization regulon repressor / proline dehydrogenase / delta 1-pyrroline-5-carboxylate dehydrogenase: NIES932_01950.
L-1-Pyrroline-3-hydroxy-5-carboxylate => L-erythro-4-Hydroxyglutamate. L-1-Pyrroline-3-hydroxy-5-carboxylate + NADP+ + 2 H2O <=> L-erythro-4-Hydroxyglutamate + NADPH + H+ (R04445, EC 1.2.1.88). Catalysed by RHH-type transcriptional regulator, proline utilization regulon repressor / proline dehydrogenase / delta 1-pyrroline-5-carboxylate dehydrogenase: NIES932_01950.
L-Ornithine <=> L-Proline. L-Ornithine <=> L-Proline + Ammonia (R00671, EC 4.3.1.12). Catalysed by arginine dihydrolase / ornithine cyclodeaminase: NIES932_23560.

The pathway described above: Arginine and proline metabolism - Raphidiopsis curvata
KEGG pathway rcs00330
Class: Metabolism > Amino acid metabolism

## Modules complete in this genome
Proline biosynthesis, glutamate => proline (M00015)
Proline degradation, proline => glutamate (M00970)
